Transport, Inner Membrane in Coleofasciculus chthonoplastes PCC 7420
Subsystem of EMBL GEMs Coleofasciculus chthonoplastes PCC 7420, a genome-scale metabolic model of Coleofasciculus chthonoplastes PCC 7420. It holds 78 reactions and 22 genes.
The model file names no subsystems; reactions are grouped by the subsystem or pathway that their identifiers have in BiGG, VMH, KEGG or MetaCyc, so a group may be only a fragment of its pathway.

- 1,2-Diacyl-sn-glycerol (dihexadecanoyl, n-C16:0) [periplasm] → 1,2-Diacyl-sn-glycerol (dihexadecanoyl, n-C16:0) [cytosol]. 1,2 diacylglycerol transport via flipping (periplasm to cytoplasm, n-C16:0), no gene assigned.
- 1,2-Diacyl-sn-glycerol (dioctadecanoyl, n-C18:0) [periplasm] → 1,2-Diacyl-sn-glycerol (dioctadecanoyl, n-C18:0) [cytosol]. 1,2 diacylglycerol transport via flipping (periplasm to cytoplasm, n-C18:0), no gene assigned.
- 1,2-Diacyl-sn-glycerol (dioctadec-11-enoyl, n-C18:1) [periplasm] → 1,2-Diacyl-sn-glycerol (dioctadec-11-enoyl, n-C18:1) [cytosol]. 1,2 diacylglycerol transport via flipping (periplasm to cytoplasm, n-C18:1), no gene assigned.
- (R)-Propane-1,2-diol [periplasm] ⇌ (R)-Propane-1,2-diol [cytosol]. (R)-Propane-1,2-diol facilitated transport (periplasm), no gene assigned.
- 2-dodecanoyl-sn-glycerol 3-phosphate [periplasm] → 2-dodecanoyl-sn-glycerol 3-phosphate [cytosol]. 2-Acyl-sn-glycero-3-phosphatidate (n-C12:0) transporter via facilitated diffusion (periplasm), no gene assigned.
- 2-tetradecanoyl-sn-glycerol 3-phosphate [periplasm] → 2-tetradecanoyl-sn-glycerol 3-phosphate [cytosol]. 2-Acyl-sn-glycero-3-phosphatidate (n-C14:0) transporter via facilitated diffusion (periplasm), no gene assigned.
- 2-tetradec-7-enoyl-sn-glycerol 3-phosphate [periplasm] → 2-tetradec-7-enoyl-sn-glycerol 3-phosphate [cytosol]. 2-Acyl-sn-glycero-3-phosphatidate (n-C14:1) transporter via facilitated diffusion (periplasm), no gene assigned.
- 2-Acyl-sn-glycero-3-phosphoethanolamine (n-C12:0) [periplasm] → 2-Acyl-sn-glycero-3-phosphoethanolamine (n-C12:0) [cytosol]. 2-Acyl-sn-glycero-3-phosphoethanolamine (n-C12:0) transporter via facilitated diffusion (periplasm), no gene assigned.
- 2-Acyl-sn-glycero-3-phosphoethanolamine (n-C14:0) [periplasm] → 2-Acyl-sn-glycero-3-phosphoethanolamine (n-C14:0) [cytosol]. 2-Acyl-sn-glycero-3-phosphoethanolamine (n-C14:0) transporter via facilitated diffusion (periplasm), no gene assigned.
- 2-Acyl-sn-glycero-3-phosphoethanolamine (n-C14:1) [periplasm] → 2-Acyl-sn-glycero-3-phosphoethanolamine (n-C14:1) [cytosol]. 2-Acyl-sn-glycero-3-phosphoethanolamine (n-C14:1) transporter via facilitated diffusion (periplasm), no gene assigned.
- 2-Acyl-sn-glycero-3-phosphoethanolamine (n-C16:0) [periplasm] → 2-Acyl-sn-glycero-3-phosphoethanolamine (n-C16:0) [cytosol]. 2-Acyl-sn-glycero-3-phosphoethanolamine (n-C16:0) transporter via facilitated diffusion (periplasm), no gene assigned.
- 2-Acyl-sn-glycero-3-phosphoethanolamine (n-C16:1) [periplasm] → 2-Acyl-sn-glycero-3-phosphoethanolamine (n-C16:1) [cytosol]. 2-Acyl-sn-glycero-3-phosphoethanolamine (n-C16:1) transporter via facilitated diffusion (periplasm), no gene assigned.
- 2-Acyl-sn-glycero-3-phosphoethanolamine (n-C18:0) [periplasm] → 2-Acyl-sn-glycero-3-phosphoethanolamine (n-C18:0) [cytosol]. 2-Acyl-sn-glycero-3-phosphoethanolamine (n-C18:0) transporter via facilitated diffusion (periplasm), no gene assigned.
- 2-Acyl-sn-glycero-3-phosphoethanolamine (n-C18:1) [periplasm] → 2-Acyl-sn-glycero-3-phosphoethanolamine (n-C18:1) [cytosol]. 2-Acyl-sn-glycero-3-phosphoethanolamine (n-C18:1) transporter via facilitated diffusion (periplasm), no gene assigned.
- 2-Acyl-sn-glycero-3-phosphoglycerol (n-C14:1) [periplasm] → 2-Acyl-sn-glycero-3-phosphoglycerol (n-C14:1) [cytosol]. 2-Acyl-sn-glycero-3-phosphoglycerol (n-C14:1) transporter via facilitated diffusion (periplasm), no gene assigned.
- 2-Acyl-sn-glycero-3-phosphoglycerol (n-C16:0) [periplasm] → 2-Acyl-sn-glycero-3-phosphoglycerol (n-C16:0) [cytosol]. 2-Acyl-sn-glycero-3-phosphoglycerol (n-C16:0) transporter via facilitated diffusion (periplasm), no gene assigned.
- H+ [periplasm] + 3-Oxoadipate [periplasm] ⇌ H+ [cytosol] + 3-Oxoadipate [cytosol]. 3OXOADPt LPAREN pp RPAREN, no gene assigned.
- H+ [periplasm] + 4-Hydroxy-L-threonine [periplasm] ⇌ 4-Hydroxy-L-threonine [cytosol] + H+ [cytosol]. 4-hydroxy-L-threonine transport, no gene assigned.
- Acetate [periplasm] + Sodium [periplasm] ⇌ Acetate [cytosol] + Sodium [cytosol]. Na+/Acetate symport (periplasm), no gene assigned.
- ATP [cytosol] + H2O [cytosol] + Cys-Gly [periplasm] → ADP [cytosol] + Cys-Gly [cytosol] + H+ [cytosol] + Phosphate [cytosol]. L-Cysteinylglycine (Cys-Gly) transport via ABC system (periplasm), no gene assigned.
- CO2 [periplasm] ⇌ CO2 [cytosol]. CO2 transporter via diffusion (periplasm), spontaneous (no gene).
- ATP [cytosol] + H2O [cytosol] + Cu2+ [periplasm] → ADP [cytosol] + Cu2+ [cytosol] + H+ [cytosol] + Phosphate [cytosol]. Copper transport via ABC system (periplasm) (EC 3.6.3.4), encoded by WP_006104082.1.
- D-Alanine [periplasm] + H+ [periplasm] → D-Alanine [cytosol] + H+ [cytosol]. D-alanine transport in via proton symport (periplasm), no gene assigned.
- Ethanol [periplasm] ⇌ Ethanol [cytosol]. Ethanol reversible transport via diffusion (periplasm), spontaneous (no gene).
- ATP [cytosol] + Coenzyme A [cytosol] + H+ [periplasm] + Isobutyrate [periplasm] → AMP [cytosol] + H+ [cytosol] + Diphosphate [cytosol] + Isobutyryl-CoA [cytosol]. Fatty-acid--CoA ligase (isobutanoate transport via vectoral Co-A coupling), encoded by WP_006099562.1.
- ATP [cytosol] + Coenzyme A [cytosol] + Butyrate (n-C4:0) [periplasm] + H+ [periplasm] → AMP [cytosol] + Butanoyl-CoA [cytosol] + H+ [cytosol] + Diphosphate [cytosol]. Fatty-acid--CoA ligase (butanoate transport via vectoral Co-A coupling), encoded by WP_006099562.1.
- ATP [cytosol] + Coenzyme A [cytosol] + H+ [periplasm] + 3-Methylbutanoic acid [periplasm] → AMP [cytosol] + H+ [cytosol] + Diphosphate [cytosol] + Isovaleryl-CoA [cytosol]. Fatty-acid--CoA ligase (isovalerate transport via vectoral Co-A coupling), encoded by WP_006099562.1.
- GTP [cytosol] + H2O [cytosol] + Fe2+ [periplasm] → Fe2+ [cytosol] + GDP [cytosol] + H+ [cytosol] + Phosphate [cytosol]. Iron (II) transport via ABC system (GTP) (periplasm), encoded by WP_006102196.1.
- GTP [cytosol] + H2O [cytosol] + Fe3+ [periplasm] → Fe3+ [cytosol] + GDP [cytosol] + H+ [cytosol] + Phosphate [cytosol]. Iron (III) transport via ABC system (GTP) (periplasm), encoded by WP_006102196.1.
- ATP [cytosol] + Enterochelin [cytosol] + H2O [cytosol] → ADP [cytosol] + H+ [cytosol] + Phosphate [cytosol] + Enterochelin [periplasm]. Enterochelin transport2 via ABC system periplasm, encoded by WP_006099881.1.
- Formamide [cytosol] ⇌ Formamide [periplasm]. Formamide transport, no gene assigned.
- D-Galacturonate [periplasm] + H+ [periplasm] ⇌ D-Galacturonate [cytosol] + H+ [cytosol]. D-galacturonate transport via proton symport, reversible (periplasm), encoded by WP_006100830.1.
- D-Gluconate [periplasm] + H+ [periplasm] ⇌ D-Gluconate [cytosol] + H+ [cytosol]. D-gluconate transport via proton symport, reversible (periplasm), no gene assigned.
- D-Glucuronate [periplasm] + H+ [periplasm] ⇌ D-Glucuronate [cytosol] + H+ [cytosol]. D-glucuronate transport via proton symport, reversible (periplasm), encoded by WP_006100830.1.
- L-Glutamate [periplasm] + H+ [periplasm] ⇌ L-Glutamate [cytosol] + H+ [cytosol]. L-glutamate transport via proton symport, reversible (periplasm), encoded by WP_006100067.1 and WP_006102978.1 and WP_006103032.1.
- L-Glutamate [periplasm] + Sodium [periplasm] → L-Glutamate [cytosol] + Sodium [cytosol]. Na+/glutamate symport (periplasm), encoded by WP_006102993.1.
- Glycerol [cytosol] ⇌ Glycerol [periplasm]. Glycerol transport via channel (periplasm), spontaneous (no gene).
- Guanine [periplasm] + H+ [periplasm] → Guanine [cytosol] + H+ [cytosol]. Guanine transport in via proton symport (periplasm), encoded by WP_006098082.1.
- Sodium [periplasm] + Bicarbonate [periplasm] → Bicarbonate [cytosol] + Sodium [cytosol]. Bicarbonate transport (Na/HCO3 cotransport periplasme), encoded by WP_006102720.1 or WP_006106213.1.
- H2O [periplasm] ⇌ H2O [cytosol]. H2O transport via diffusion (periplasm), encoded by WP_006099572.1 (can also be spontaneous).
- H2 [periplasm] ⇌ H2 [cytosol]. Hydrogen transport diffusion (periplasm), spontaneous (no gene).
- H+ [periplasm] + Hexanoate (n-C6:0) [periplasm] ⇌ H+ [cytosol] + Hexanoate (n-C6:0) [cytosol]. Hexanoate transport via proton symport, reversible (periplasm), no gene assigned.
- H+ [periplasm] + Hypoxanthine [periplasm] → H+ [cytosol] + Hypoxanthine [cytosol]. Hypoxanthine transport in via proton symport (periplasm), encoded by WP_006098082.1.
- H+ [periplasm] + L-Isoleucine [periplasm] ⇌ H+ [cytosol] + L-Isoleucine [cytosol]. L-isoleucine reversible transport via proton symport (periplasm), no gene assigned.
- ATP [cytosol] + H2O [cytosol] + KDO(2)-lipid IV(A) [cytosol] → ADP [cytosol] + H+ [cytosol] + Phosphate [cytosol] + KDO(2)-lipid IV(A) [periplasm]. KDO(2)-lipid IV A transport via ABC system (periplasm), encoded by WP_044209007.1 or WP_063712027.1.
- H+ [periplasm] + L-Leucine [periplasm] ⇌ H+ [cytosol] + L-Leucine [cytosol]. L-leucine reversible transport via proton symport (periplasm), no gene assigned.
- Methanol [periplasm] ⇌ Methanol [cytosol]. Methanol reversible transport via diffusion (periplasm), spontaneous (no gene).
- H+ [periplasm] + Nitrate [periplasm] → H+ [cytosol] + Nitrate [cytosol]. Nitrate transport in via proton symport (periplasm), no gene assigned.
- Formate [cytosol] + Oxalate [periplasm] ⇌ Oxalate [cytosol] + Formate [periplasm]. Oxalate:Formate antiporter (periplasm), encoded by WP_006105870.1.
- ATP [cytosol] + H2O [cytosol] + 1,2-didodecanoyl-sn-glycerol 3-phosphate [cytosol] → ADP [cytosol] + H+ [cytosol] + Phosphate [cytosol] + 1,2-didodecanoyl-sn-glycerol 3-phosphate [periplasm]. Phosphatidate transport via ABC system (n-C12:0, periplasm), encoded by WP_044209007.1 or WP_063712027.1.
- ATP [cytosol] + H2O [cytosol] + 1,2-ditetradecanoyl-sn-glycerol 3-phosphate [cytosol] → ADP [cytosol] + H+ [cytosol] + Phosphate [cytosol] + 1,2-ditetradecanoyl-sn-glycerol 3-phosphate [periplasm]. Phosphatidate transport via ABC system (n-C14:0, periplasm), encoded by WP_044209007.1 or WP_063712027.1.
- ATP [cytosol] + H2O [cytosol] + 1,2-ditetradec-7-enoyl-sn-glycerol 3-phosphate [cytosol] → ADP [cytosol] + H+ [cytosol] + Phosphate [cytosol] + 1,2-ditetradec-7-enoyl-sn-glycerol 3-phosphate [periplasm]. Phosphatidate transport via ABC system (n-C14:1, periplasm), encoded by WP_044209007.1 or WP_063712027.1.
- ATP [cytosol] + H2O [cytosol] + 1,2-dioctadec-11-enoyl-sn-glycerol 3-phosphate [cytosol] → ADP [cytosol] + H+ [cytosol] + Phosphate [cytosol] + 1,2-dioctadec-11-enoyl-sn-glycerol 3-phosphate [periplasm]. Phosphatidate transport via ABC system (n-C18:1, periplasm), encoded by WP_044209007.1 or WP_063712027.1.
- ATP [cytosol] + H2O [cytosol] + Phosphatidylethanolamine (didodecanoyl, n-C12:0) [cytosol] → ADP [cytosol] + H+ [cytosol] + Phosphate [cytosol] + Phosphatidylethanolamine (didodecanoyl, n-C12:0) [periplasm]. Phosphatidylethanolamine transport via ABC system (n-C12:0, periplasm), encoded by WP_044209007.1 or WP_063712027.1.
- ATP [cytosol] + H2O [cytosol] + Phosphatidylethanolamine (ditetradecanoyl, n-C14:0) [cytosol] → ADP [cytosol] + H+ [cytosol] + Phosphate [cytosol] + Phosphatidylethanolamine (ditetradecanoyl, n-C14:0) [periplasm]. Phosphatidylethanolamine transport via ABC system (n-C14:0, periplasm), encoded by WP_044209007.1 or WP_063712027.1.
- ATP [cytosol] + H2O [cytosol] + Phosphatidylethanolamine (ditetradec-7-enoyl, n-C14:1) [cytosol] → ADP [cytosol] + H+ [cytosol] + Phosphate [cytosol] + Phosphatidylethanolamine (ditetradec-7-enoyl, n-C14:1) [periplasm]. Phosphatidylethanolamine transport via ABC system (n-C14:1, periplasm), encoded by WP_044209007.1 or WP_063712027.1.
- ATP [cytosol] + H2O [cytosol] + Phosphatidylethanolamine (dihexadecanoyl, n-C16:0) [cytosol] → ADP [cytosol] + H+ [cytosol] + Phosphate [cytosol] + Phosphatidylethanolamine (dihexadecanoyl, n-C16:0) [periplasm]. Phosphatidylethanolamine transport via ABC system (n-C16:0, periplasm), encoded by WP_044209007.1 or WP_063712027.1.
- ATP [cytosol] + H2O [cytosol] + Phosphatidylethanolamine (dihexadec-9enoyl, n-C16:1) [cytosol] → ADP [cytosol] + H+ [cytosol] + Phosphate [cytosol] + Phosphatidylethanolamine (dihexadec-9enoyl, n-C16:1) [periplasm]. Phosphatidylethanolamine transport via ABC system (n-C16:1, periplasm), encoded by WP_044209007.1 or WP_063712027.1.
- ATP [cytosol] + H2O [cytosol] + Phosphatidylethanolamine (dioctadecanoyl, n-C18:0) [cytosol] → ADP [cytosol] + H+ [cytosol] + Phosphate [cytosol] + Phosphatidylethanolamine (dioctadecanoyl, n-C18:0) [periplasm]. Phosphatidylethanolamine transport via ABC system (n-C18:0, periplasm), encoded by WP_044209007.1 or WP_063712027.1.
- ATP [cytosol] + H2O [cytosol] + Phosphatidylethanolamine (dioctadec-11-enoyl, n-C18:1) [cytosol] → ADP [cytosol] + H+ [cytosol] + Phosphate [cytosol] + Phosphatidylethanolamine (dioctadec-11-enoyl, n-C18:1) [periplasm]. Phosphatidylethanolamine transport via ABC system (n-C18:1, periplasm), encoded by WP_044209007.1 or WP_063712027.1.
- ATP [cytosol] + H2O [cytosol] + Phosphatidylglycerol (ditetradec-7-enoyl, n-C14:1) [cytosol] → ADP [cytosol] + H+ [cytosol] + Phosphate [cytosol] + Phosphatidylglycerol (ditetradec-7-enoyl, n-C14:1) [periplasm]. Phosphatidylglycerol transport via ABC system (n-C14:1, periplasm), encoded by WP_044209007.1 or WP_063712027.1.
- ATP [cytosol] + H2O [cytosol] + Phosphatidylglycerol (dihexadecanoyl, n-C16:0) [cytosol] → ADP [cytosol] + H+ [cytosol] + Phosphate [cytosol] + Phosphatidylglycerol (dihexadecanoyl, n-C16:0) [periplasm]. Phosphatidylglycerol transport via ABC system (n-C16:0, periplasm), encoded by WP_044209007.1 or WP_063712027.1.
- ATP [cytosol] + H2O [cytosol] + Phosphatidylglycerol (dioctadecanoyl, n-C18:0) [cytosol] → ADP [cytosol] + H+ [cytosol] + Phosphate [cytosol] + Phosphatidylglycerol (dioctadecanoyl, n-C18:0) [periplasm]. Phosphatidylglycerol transport via ABC system (n-C18:0, periplasm), encoded by WP_044209007.1 or WP_063712027.1.
- ATP [cytosol] + H2O [cytosol] + Phosphatidylglycerol (dioctadec-11-enoyl, n-C18:1) [cytosol] → ADP [cytosol] + H+ [cytosol] + Phosphate [cytosol] + Phosphatidylglycerol (dioctadec-11-enoyl, n-C18:1) [periplasm]. Phosphatidylglycerol transport via ABC system (n-C18:1, periplasm), encoded by WP_044209007.1 or WP_063712027.1.
- ATP [cytosol] + H2O [cytosol] + Phosphatidylglycerophosphate (dihexadecanoyl, n-C16:0) [cytosol] → ADP [cytosol] + H+ [cytosol] + Phosphate [cytosol] + Phosphatidylglycerophosphate (dihexadecanoyl, n-C16:0) [periplasm]. Phosphatidylglycerophosphate transport via ABC system (n-C16:0, periplasm), encoded by WP_044209007.1 or WP_063712027.1.
- ATP [cytosol] + H2O [cytosol] + Phosphatidylglycerophosphate (dioctadec-11-enoyl, n-C18:1) [cytosol] → ADP [cytosol] + H+ [cytosol] + Phosphate [cytosol] + Phosphatidylglycerophosphate (dioctadec-11-enoyl, n-C18:1) [periplasm]. Phosphatidylglycerophosphate transport via ABC system (n-C18:1, periplasm), encoded by WP_044209007.1 or WP_063712027.1.
- Sodium [periplasm] + Propionate (n-C3:0) [periplasm] → Sodium [cytosol] + Propionate (n-C3:0) [cytosol]. Na+/Propionate symporter (periplasm), encoded by WP_044206300.1.
- Sodium [periplasm] + L-Proline [periplasm] → Sodium [cytosol] + L-Proline [cytosol]. Na+/Proline-L symporter (periplasm), encoded by WP_044206300.1.
- H+ [periplasm] + Pyruvate [periplasm] ⇌ H+ [cytosol] + Pyruvate [cytosol]. Pyruvate reversible transport via proton symport (periplasm), no gene assigned.
- ATP [cytosol] + H2O [cytosol] + D-Ribose [periplasm] → ADP [cytosol] + H+ [cytosol] + Phosphate [cytosol] + D-Ribose [cytosol]. D-ribose transport via ABC system (periplasm) (EC 3.6.3.17), encoded by WP_006099344.1.
- ATP [cytosol] + H2O [cytosol] + Salmochelin-S4 [cytosol] → ADP [cytosol] + H+ [cytosol] + Phosphate [cytosol] + Salmochelin-S4 [periplasm]. Salmochelin S4 transport via ABC system periplasm, encoded by WP_006099881.1.
- ATP [cytosol] + H2O [cytosol] + Taurine [periplasm] → ADP [cytosol] + H+ [cytosol] + Phosphate [cytosol] + Taurine [cytosol]. Taurine transport via ABC system (periplasm) (EC 3.6.3.36), no gene assigned.
- Toluene [periplasm] ⇌ Toluene [cytosol]. Toluene transport via diffusion, no gene assigned.
- H+ [periplasm] + L-Valine [periplasm] ⇌ H+ [cytosol] + L-Valine [cytosol]. L-valine reversible transport via proton symport (periplasm), no gene assigned.
- H+ [cytosol] + Indole [cytosol] → H+ [periplasm] + Indole [periplasm]. Indole transport via proton symport, irreversible (periplasm), encoded by WP_006099133.1 or WP_006101302.1 or (WP_006098967.1 and WP_006099133.1) or (WP_006098967.1 and WP_006101302.1).
- H+ [periplasm] + Indole [periplasm] ⇌ H+ [cytosol] + Indole [cytosol]. Indole transport via proton symport, reversible (periplasm), no gene assigned.
- H+ [periplasm] + Melibiose [periplasm] → H+ [cytosol] + Melibiose [cytosol]. Melibiose transport in via symport (periplasm), encoded by WP_006104731.1.
- Melibiose [cytosol] + H+ [periplasm] → H+ [cytosol] + Melibiose [periplasm]. Melibiose transport in via antiport (periplasm), no gene assigned.

Genes: WP_006104082.1, WP_006099562.1, WP_006102196.1, WP_006099881.1, WP_006100830.1, WP_006100067.1, WP_006102978.1, WP_006103032.1, WP_006102993.1, WP_006098082.1, WP_006102720.1, WP_006106213.1, WP_006099572.1, WP_006099133.1, WP_006101302.1, WP_006098967.1, WP_044209007.1, WP_063712027.1, WP_006104731.1, WP_006105870.1, WP_044206300.1, WP_006099344.1